Pyruvate metabolism in Rhizobium oryzae B4P
Subsystem of EMBL GEMs Rhizobium oryzae B4P, a genome-scale metabolic model of Rhizobium oryzae B4P. It holds 8 reactions and 10 genes.
The model file names no subsystems; reactions are grouped by the subsystem or pathway that their identifiers have in BiGG, VMH, KEGG or MetaCyc, so a group may be only a fragment of its pathway.

- Acetate + ATP ⇌ Acetyl phosphate + ADP in the cytosol. Acetate kinase (EC 2.7.2.15), encoded by WP_085423814.1 or WP_085425143.1.
- Acetate + ATP + Coenzyme A → Acetyl-CoA + AMP + Diphosphate in the cytosol. Acetyl-CoA synthetase (EC 6.2.1.1), encoded by WP_085421588.1 or WP_085422395.1.
- L-Lactate ⇌ D-Lactate in the cytosol. Lactate racemase (EC 5.1.2.1), no gene assigned.
- D-Lactate + Nicotinamide adenine dinucleotide ⇌ H+ + Nicotinamide adenine dinucleotide - reduced + Pyruvate in the cytosol. D-lactate dehydrogenase (EC 1.1.1.28), no gene assigned.
- Reduced glutathione + D-Lactaldehyde + Nicotinamide adenine dinucleotide ⇌ H+ + (R)-S-Lactoylglutathione + Nicotinamide adenine dinucleotide - reduced in the cytosol. D-Lactaldehyde NAD+ oxidoreductase (glutathione-formylating), encoded by WP_085420558.1 or WP_085424489.1.
- H+ + Oxaloacetate → CO2 + Pyruvate in the cytosol. Oxaloacetate decarboxylase (EC 4.1.1.3), encoded by WP_085420269.1.
- Acetaldehyde + H+ + Nicotinamide adenine dinucleotide - reduced → Ethanol + Nicotinamide adenine dinucleotide in the cytosol. Alcohol dehydrogenase  reverse rxn  acetaldehyde   ethanol (EC 1.1.1.71), encoded by WP_085420897.1 or WP_085421699.1 or WP_085424692.1.
- Ethanol + Nicotinamide adenine dinucleotide ⇌ Acetaldehyde + H+ + Nicotinamide adenine dinucleotide - reduced in the cytosol. Alcohol dehydrogenase (ethanol) (EC 1.1.1.71), encoded by WP_085420897.1 or WP_085421699.1 or WP_085424489.1 or WP_085424692.1.